Organism: Komagataeibacter diospyri. Proteins placed by automatic annotation (unreviewed entries).

Sub-pathway: malonyl-CoA from acetyl-CoA
Step 1 of 1: biotin carboxylase (EC 6.3.4.14). Genes: accC (MSKU9_0552, A0A4P5NRJ6), accC (MSKU9_2388, A0A4P5NV74)
  N(6)-biotinyl-L-lysyl-[protein] + hydrogencarbonate + ATP = N(6)-carboxybiotinyl-L-lysyl-[protein] + ADP + phosphate + H(+) [RHEA:13501]
Step 1 of 1: acetyl-CoA carboxytransferase (EC 2.1.3.15). Genes: accD (MSKU9_2229, A0A4P5NQY4), accA (MSKU9_2920, A0A4P5P6L1)
  N(6)-carboxybiotinyl-L-lysyl-[protein] + acetyl-CoA = N(6)-biotinyl-L-lysyl-[protein] + malonyl-CoA [RHEA:54728]

Pathway: malonyl-CoA biosynthesis (lipid metabolism) in Komagataeibacter diospyri.
